Organism: Segatella oulorum F0390. Proteins placed by automatic annotation (unreviewed entries).

Member: D-alanine--D-alanine ligase (EC 6.3.2.4). Genes: ddl (HMPREF9431_01622, G1WCS1)
  2 D-alanine + ATP = D-alanyl-D-alanine + ADP + phosphate + H(+) [RHEA:11224]
Member: UDP-N-acetylmuramate dehydrogenase (EC 1.3.1.98). Genes: murB (HMPREF9431_00570, G1W9R9)
  UDP-N-acetyl-alpha-D-muramate + NADP(+) = UDP-N-acetyl-3-O-(1-carboxyvinyl)-alpha-D-glucosamine + NADPH + H(+) [RHEA:12248]
Member: glutamate racemase (EC 5.1.1.3). Genes: murI (HMPREF9431_02078, G1WEA6)
  L-glutamate = D-glutamate [RHEA:12813]
Member: UDP-N-acetylmuramoyl-L-alanine--D-glutamate ligase (EC 6.3.2.9). Genes: murD (HMPREF9431_01646, G1WCU5)
  UDP-N-acetyl-alpha-D-muramoyl-L-alanine + D-glutamate + ATP = UDP-N-acetyl-alpha-D-muramoyl-L-alanyl-D-glutamate + ADP + phosphate + H(+) [RHEA:16429]
Member: UDP-N-acetylglucosamine 1-carboxyvinyltransferase (EC 2.5.1.7). Genes: murA (HMPREF9431_01815, G1WDB4)
  phosphoenolpyruvate + UDP-N-acetyl-alpha-D-glucosamine = UDP-N-acetyl-3-O-(1-carboxyvinyl)-alpha-D-glucosamine + phosphate [RHEA:18681]
Member: UDP-N-acetylmuramate--L-alanine ligase (EC 6.3.2.8). Genes: HMPREF9431_01643 (G1WCU2)
  UDP-N-acetyl-alpha-D-muramate + L-alanine + ATP = UDP-N-acetyl-alpha-D-muramoyl-L-alanine + ADP + phosphate + H(+) [RHEA:23372]
Member: UDP-N-acetylmuramoyl-L-alanyl-D-glutamate--2,6-diaminopimelate ligase (EC 6.3.2.13). Genes: murE (HMPREF9431_01648, G1WCU7)
  UDP-N-acetyl-alpha-D-muramoyl-L-alanyl-D-glutamate + meso-2,6-diaminopimelate + ATP = UDP-N-acetyl-alpha-D-muramoyl-L-alanyl-gamma-D-glutamyl-meso-2,6-diaminopimelate + ADP + phosphate + H(+) [RHEA:23676]
Member: peptidoglycan glycosyltransferase (EC 2.4.99.28). Genes: mtgA (HMPREF9431_00430, G1W9C9)
  [GlcNAc-(1->4)-Mur2Ac(oyl-L-Ala-gamma-D-Glu-L-Lys-D-Ala-D-Ala)](n)-di-trans,octa-cis-undecaprenyl diphosphate + beta-D-GlcNAc-(1->4)-Mur2Ac(oyl-L-Ala-gamma-D-Glu-L-Lys-D-Ala-D-Ala)-di-trans,octa-cis-undecaprenyl diphosphate = [GlcNAc-(1->4)-Mur2Ac(oyl-L-Ala-gamma-D-Glu-L-Lys-D-Ala-D-Ala)](n+1)-di-trans,octa-cis-undecaprenyl diphosphate + di-trans,octa-cis-undecaprenyl diphosphate + H(+) [RHEA:23708]
Member: UDP-N-acetylmuramoyl-tripeptide--D-alanyl-D-alanine ligase (EC 6.3.2.10). Genes: murF (HMPREF9431_01675, G1WCX4)
  D-alanyl-D-alanine + UDP-N-acetyl-alpha-D-muramoyl-L-alanyl-gamma-D-glutamyl-meso-2,6-diaminopimelate + ATP = UDP-N-acetyl-alpha-D-muramoyl-L-alanyl-gamma-D-glutamyl-meso-2,6-diaminopimeloyl-D-alanyl-D-alanine + ADP + phosphate + H(+) [RHEA:28374]
Member: phospho-N-acetylmuramoyl-pentapeptide-transferase (EC 2.7.8.13). Genes: mraY (HMPREF9431_01647, G1WCU6)
  UDP-N-acetyl-alpha-D-muramoyl-L-alanyl-gamma-D-glutamyl-meso-2,6-diaminopimeloyl-D-alanyl-D-alanine + di-trans,octa-cis-undecaprenyl phosphate = di-trans,octa-cis-undecaprenyl diphospho-N-acetyl-alpha-D-muramoyl-L-alanyl-D-glutamyl-meso-2,6-diaminopimeloyl-D-alanyl-D-alanine + UMP [RHEA:28386]
Member: undecaprenyldiphospho-muramoylpentapeptide beta-N-acetylglucosaminyltransferase (EC 2.4.1.227). Genes: murG (HMPREF9431_01644, G1WCU3)
  di-trans,octa-cis-undecaprenyl diphospho-N-acetyl-alpha-D-muramoyl-L-alanyl-D-glutamyl-meso-2,6-diaminopimeloyl-D-alanyl-D-alanine + UDP-N-acetyl-alpha-D-glucosamine = di-trans,octa-cis-undecaprenyl diphospho-[N-acetyl-alpha-D-glucosaminyl-(1->4)]-N-acetyl-alpha-D-muramoyl-L-alanyl-D-glutamyl-meso-2,6-diaminopimeloyl-D-alanyl-D-alanine + UDP + H(+) [RHEA:31227]
Other members. Genes: HMPREF9431_00357 (G1W956)

Pathway: peptidoglycan biosynthesis (cell wall biogenesis) in Segatella oulorum F0390.
